Lipopolysaccharide biosynthesis in Winogradskyella sediminis

Class: Bacterial outer membrane biogenesis. Proteins placed by automatic annotation (unreviewed entries).

Member: 3-deoxy-8-phosphooctulonate synthase (EC 2.5.1.55). Genes: SAMN04489797_0757 (A0A1H1P2P5)
  D-arabinose 5-phosphate + phosphoenolpyruvate + H2O = 3-deoxy-alpha-D-manno-2-octulosonate-8-phosphate + phosphate [RHEA:14053]
